Organism: Pseudochryseolinea flava. Proteins placed by automatic annotation (unreviewed entries).

Sub-pathway: lipid IV(A) from (3R)-3-hydroxytetradecanoyl-[acyl-carrier-protein] and UDP-N-acetyl-alpha-D-glucosamine
Step 2 of 6: UDP-3-O-acyl-N-acetylglucosamine deacetylase (EC 3.5.1.108); 3-hydroxyacyl-[acyl-carrier-protein] dehydratase (EC 4.2.1.59). Genes: fabZ (DQQ10_22480, A0A364XWL2)
  a UDP-3-O-[(3R)-3-hydroxyacyl]-N-acetyl-alpha-D-glucosamine + H2O = a UDP-3-O-[(3R)-3-hydroxyacyl]-alpha-D-glucosamine + acetate [RHEA:67816]
  a (3R)-hydroxyacyl-[ACP] = a (2E)-enoyl-[ACP] + H2O [RHEA:13097]
Step 6 of 6: tetraacyldisaccharide 4'-kinase (EC 2.7.1.130). Genes: lpxK (DQQ10_10480, A0A364Y4S0)
  a lipid A disaccharide + ATP = a lipid IVA + ADP + H(+) [RHEA:67840]

Pathway: lipid IV(A) biosynthesis (glycolipid biosynthesis) in Pseudochryseolinea flava.
